Organism: Medicago truncatula
Source: MapMan bin assignment (PLAZA 5.0)

Genes assigned to this bin (2):
- Medtr3g087830
- Medtr8g091530

MapMan bin: Protein biosynthesis > mRNA quality control > Exon Junction complex (EJC) > peripheral components > component ACINUS
Identifier: 17.3.1.2.4
Parent bin: Protein biosynthesis > mRNA quality control > Exon Junction complex (EJC) > peripheral components
